Other glycan degradation - Parasalinivibrio latis
KEGG pathway plas00511
Organism: Parasalinivibrio latis (Prokaryotes > Bacteria > other Gammaproteobacteria > Parasalinivibrio)
Genes are placed on KEGG's reference pathway by orthology. The organism may not use every step.
Only part of this genome's gene assignments is listed here.
Class: Metabolism > Glycan biosynthesis and metabolism

Genes:
NF212_09635: hypothetical protein [K01190; EC 3.2.1.23]
ebgA (NF212_20845): evolved beta-galactosidase subunit alpha [K12111; EC 3.2.1.23]
NF212_19105: glycoside hydrolase N-terminal domain-containing protein [K15923; EC 3.2.1.51]
